UDP-alpha-D-glucuronate biosynthesis in Enterococcus cecorum DSM 20682 = ATCC 43198

Class: Nucleotide-sugar biosynthesis. Proteins placed by automatic annotation (unreviewed entries).

Sub-pathway: UDP-alpha-D-glucuronate from UDP-alpha-D-glucose
Step 1 of 1: UDP-glucose 6-dehydrogenase (EC 1.1.1.22). Genes: OMO_02347 (S1RHZ2)
  UDP-alpha-D-glucose + 2 NAD(+) + H2O = UDP-alpha-D-glucuronate + 2 NADH + 3 H(+) [RHEA:23596]
